A KEGG organism pathway
Organism: Sulfuriferula plumbiphila (Prokaryotes > Bacteria > Betaproteobacteria > Sulfuriferula)
The steps and any description are KEGG's general ones. This genome's genes are matched to them by orthology.

[Genes]
  SFPGR_28920: hypothetical protein [K08311; EC 3.6.1.-]
  rne (SFPGR_22900): ribonuclease E [K08300; EC 3.1.26.12]
  eno (SFPGR_24490): enolase [K01689; EC 4.2.1.11]
  pnp (SFPGR_25730): polyribonucleotide nucleotidyltransferase [K00962; EC 2.7.7.8]
  rhlE-2 (SFPGR_14630): ATP-dependent RNA helicase RhlE [K11927; EC 5.6.2.7]
  SFPGR_30950: hypothetical protein [K11927; EC 5.6.2.7]
  rhlE1 (SFPGR_08240): ATP-dependent RNA helicase RhlE [K11927; EC 5.6.2.7]
  rnr (SFPGR_08780): ribonuclease R [K12573; EC 3.1.13.1]
  recQ (SFPGR_28740): ATP-dependent DNA helicase RecQ [K03654; EC 5.6.2.4]
  rho (SFPGR_34210): transcription termination factor Rho [K03628]
  dnaK (SFPGR_22590): chaperone protein DnaK [K04043]
  groL (SFPGR_32520): 60 kDa chaperonin [K04077; EC 5.6.1.7]
  SFPGR_17260: hypothetical protein [K03666]
  hfq (SFPGR_08850): RNA-binding protein Hfq [K03666]
  ppk (SFPGR_08160): polyphosphate kinase [K00937; EC 2.7.4.1]
  ppk2 (SFPGR_04530): polyphosphate kinase [K22468; EC 2.7.4.34]
  pcnB (SFPGR_27330): poly(A) polymerase I [K00970; EC 2.7.7.19]

Name of this pathway: RNA degradation - Sulfuriferula plumbiphila
KEGG pathway splb03018
Class: Genetic Information Processing > Folding, sorting and degradation
